Organism: Magnolia biondii
Source: MapMan bin assignment (PLAZA 5.0)

Component ELF7/PAF1 (1):
MBI04_g36817_MAGBIO

Component VIP4/LEO1 (3):
MBI05_g39010_MAGBIO, MBI05_g05675_MAGBIO, MBI16_g41829_MAGBIO

Component VIP5/RTF1 (3):
MBI04_g36401_MAGBIO, MBI16_g34925_MAGBIO, MBI16_g34928_MAGBIO

Component VIP6/CTR9 (1):
MBI19_g11836_MAGBIO

Component VIP3/SKI8 (2):
MBI15_g27849_MAGBIO, MBI16_g18211_MAGBIO

MapMan bin: RNA biosynthesis > RNA polymerase II-dependent transcription > transcription elongation > PAF1C transcription initiation and elongation complex
Identifier: 15.3.5.1
Parent bin: RNA biosynthesis > RNA polymerase II-dependent transcription > transcription elongation
Child terms with annotated genes: RNA biosynthesis > RNA polymerase II-dependent transcription > transcription elongation > PAF1C transcription initiation and elongation complex > component ELF7/PAF1 (1); RNA biosynthesis > RNA polymerase II-dependent transcription > transcription elongation > PAF1C transcription initiation and elongation complex > component VIP4/LEO1 (3); RNA biosynthesis > RNA polymerase II-dependent transcription > transcription elongation > PAF1C transcription initiation and elongation complex > component VIP5/RTF1 (3); RNA biosynthesis > RNA polymerase II-dependent transcription > transcription elongation > PAF1C transcription initiation and elongation complex > component VIP6/CTR9 (1); RNA biosynthesis > RNA polymerase II-dependent transcription > transcription elongation > PAF1C transcription initiation and elongation complex > component VIP3/SKI8 (2)
